Organism: Hordeum vulgare
Source: MapMan bin assignment (PLAZA 5.0)

Genes assigned to this bin (2):
- Horvu_MOREX_2H01G255200
- Horvu_MOREX_4H01G401300

MapMan bin: Nutrient uptake > sulfur assimilation > sulfate assimilation > adenosine phosphosulfate kinase (APK)
Identifier: 25.2.1.2
Parent bin: Nutrient uptake > sulfur assimilation > sulfate assimilation
